Organism: Camellia sinensis
Source: TeaCyc enzyme list, placed on PMN pathways by enzyme name (computationally predicted pathway/genome database)

Reactions in order:
1. violaxanthin => trans-neoxanthin (EC 5.3.99.9)
   no enzyme is linked to this step in the database
2. trans-neoxanthin => 9'-cis-neoxanthin (EC 5.2.1)
   no enzyme is linked to this step in the database
3. 9'-cis-neoxanthin + dioxygen => 2-cis,4-trans-xanthoxin + (3S,5R,6R)-3,5-dihydroxy-6,7-didehydro-5,6-dihydro-12'-apo-β-caroten-12'-al (EC 1.13.11.51)
   enzyme: 9-cis-epoxycarotenoid dioxygenase, encoded by CSS0041843, CSS0021789, CSS0044321, CSS0012936, CSS0045124, CSS0033791, CSS0015210, CSS0015925, CSS0016926, CSS0017602, CSS0040016
4. 2-cis,4-trans-xanthoxin + NAD+ => (+)-cis-abscisic aldehyde + NADH + H+ (EC 1.1.1.288)
   enzyme: xanthoxin dehydrogenase, encoded by CSS0020538, CSS0005340, CSS0030705, CSS0031301, CSS0047339, CSS0049351, CSS0049851
5. (+)-cis-abscisic aldehyde + H2O + dioxygen => H+ + 2-cis-abscisate + hydrogen peroxide (EC 1.2.3.14)
   no enzyme is linked to this step in the database

Genes (18): CSS0041843, CSS0021789, CSS0044321, CSS0012936, CSS0045124, CSS0033791, CSS0015210, CSS0015925, CSS0016926, CSS0017602, CSS0040016, CSS0020538, CSS0005340, CSS0030705, CSS0031301, CSS0047339, CSS0049351, CSS0049851

Pathway name: abscisic acid biosynthesis

Identifier: PWY-695
Synonyms: ABA synthesis
Pathway class: Abscisic Acid Biosynthesis
Linked pathways: 2-cis-abscisate -> abscisic acid degradation to phaseic acid -> abscisic acid degradation by glucosylation
Expected taxonomic range: Embryophyta
Evidence in the reference record: experimental
References: PMID 15862093, 12692318

Summary (from the reference record of this pathway):
Abscisic acid was initially thought to induce abscission of leaves. Now, however, abscission is known to be regulated by ethylene. Accumulation of ABA during seed development has been associated with maturation of the seed, development of desiccation tolerance and suppression of vivipary. Rapid increases of ABA has also been linked to water stress-induced closure of stomata. (Buchanan et al, Biochemistry and Molecular Biology of Plants).
